methyl indole-3-acetate interconversion

Organism: Zea mays P39
Source: MaizeGDB_E2P2_P39 E2P2 pathway table (computationally predicted pathway/genome database)

Reaction steps:
1. S-adenosyl-L-methionine + (indol-3-yl)acetate => methyl (indol-3-yl)acetate + S-adenosyl-L-homocysteine (EC 2.1.1.278; RXN-9825)
   no enzyme is linked to this step in the database
   follows step 2
2. methyl (indol-3-yl)acetate + H2O => H+ + (indol-3-yl)acetate + methanol (EC 3.1.1.1; RXN-10711)
   enzyme: carboxylesterase, encoded by Zm00040ab011650, Zm00040ab040320, Zm00040ab040330, Zm00040ab042280, Zm00040ab051730, Zm00040ab071130, Zm00040ab097540, Zm00040ab100540, Zm00040ab106150, Zm00040ab108080, Zm00040ab108110, Zm00040ab108120, Zm00040ab119460, Zm00040ab119480, Zm00040ab125020, Zm00040ab125040, Zm00040ab127030, Zm00040ab127360, Zm00040ab127370, Zm00040ab127490, Zm00040ab131600, Zm00040ab140890, Zm00040ab154310, Zm00040ab157290, Zm00040ab174690, Zm00040ab174700, Zm00040ab191990, Zm00040ab192110, Zm00040ab195040, Zm00040ab208870, Zm00040ab215910, Zm00040ab216820, Zm00040ab218360, Zm00040ab235580, Zm00040ab240150, Zm00040ab243970, Zm00040ab253790, Zm00040ab254530, Zm00040ab261250, Zm00040ab271850, Zm00040ab288550, Zm00040ab288560, Zm00040ab288580, Zm00040ab288890, Zm00040ab290870, Zm00040ab293340, Zm00040ab295910, Zm00040ab298440, Zm00040ab303190, Zm00040ab306510, Zm00040ab306660, Zm00040ab306670, Zm00040ab311060, Zm00040ab313330, Zm00040ab319700, Zm00040ab319720, Zm00040ab319740, Zm00040ab319760, Zm00040ab319790, Zm00040ab328250, Zm00040ab329530, Zm00040ab335520, Zm00040ab335760, Zm00040ab335780, Zm00040ab335820, Zm00040ab335830, Zm00040ab348310, Zm00040ab350370, Zm00040ab350380, Zm00040ab350400, Zm00040ab350420, Zm00040ab350430, Zm00040ab350910, Zm00040ab357130, Zm00040ab357890, Zm00040ab357900, Zm00040ab360260, Zm00040ab360270, Zm00040ab360290, Zm00040ab360300, Zm00040ab360360, Zm00040ab364540, Zm00040ab372110, Zm00040ab372380, Zm00040ab373470, Zm00040ab389020, Zm00040ab396980, Zm00040ab396990, Zm00040ab400560, Zm00040ab400580, Zm00040ab407680, Zm00040ab423360, Zm00040ab444000, Zm00040ab451110, Zm00040ab461280

Genes (95): Zm00040ab011650, Zm00040ab040320, Zm00040ab040330, Zm00040ab042280, Zm00040ab051730, Zm00040ab071130, Zm00040ab097540, Zm00040ab100540, Zm00040ab106150, Zm00040ab108080, Zm00040ab108110, Zm00040ab108120, Zm00040ab119460, Zm00040ab119480, Zm00040ab125020, Zm00040ab125040, Zm00040ab127030, Zm00040ab127360, Zm00040ab127370, Zm00040ab127490, Zm00040ab131600, Zm00040ab140890, Zm00040ab154310, Zm00040ab157290, Zm00040ab174690, Zm00040ab174700, Zm00040ab191990, Zm00040ab192110, Zm00040ab195040, Zm00040ab208870, Zm00040ab215910, Zm00040ab216820, Zm00040ab218360, Zm00040ab235580, Zm00040ab240150, Zm00040ab243970, Zm00040ab253790, Zm00040ab254530, Zm00040ab261250, Zm00040ab271850, Zm00040ab288550, Zm00040ab288560, Zm00040ab288580, Zm00040ab288890, Zm00040ab290870, Zm00040ab293340, Zm00040ab295910, Zm00040ab298440, Zm00040ab303190, Zm00040ab306510, Zm00040ab306660, Zm00040ab306670, Zm00040ab311060, Zm00040ab313330, Zm00040ab319700, Zm00040ab319720, Zm00040ab319740, Zm00040ab319760, Zm00040ab319790, Zm00040ab328250, Zm00040ab329530, Zm00040ab335520, Zm00040ab335760, Zm00040ab335780, Zm00040ab335820, Zm00040ab335830, Zm00040ab348310, Zm00040ab350370, Zm00040ab350380, Zm00040ab350400, Zm00040ab350420, Zm00040ab350430, Zm00040ab350910, Zm00040ab357130, Zm00040ab357890, Zm00040ab357900, Zm00040ab360260, Zm00040ab360270, Zm00040ab360290, Zm00040ab360300, Zm00040ab360360, Zm00040ab364540, Zm00040ab372110, Zm00040ab372380, Zm00040ab373470, Zm00040ab389020, Zm00040ab396980, Zm00040ab396990, Zm00040ab400560, Zm00040ab400580, Zm00040ab407680, Zm00040ab423360, Zm00040ab444000, Zm00040ab451110, Zm00040ab461280

Identifier: PWY-6303
Synonyms: MeIAA interconversion; Methyl IAA biosynthesis
Pathway class: Auxin Biosynthesis; Metabolite Interconversion
Linked pathways: (indol-3-yl)acetate -> indole-3-acetate biosynthesis II
Evidence in the reference record: experimental
References: PMID 16169896, 18467465

Summary (from the reference record of this pathway):
Indole-3-acetic acid (IAA) is an abundant form of the potent phytohormone auxin. It affects many aspects of plant growth and development and also participates in responses to biotic and abiotic stimuli [PMID 15749753, 18541211]. IAA can be conjugated to a number of small molecules, including sugars and amino acids and it can be modified with additional functional groups, including a methyl group. All of these additions, including methylation, can affect the biological activity and biochemical properties of this important hormone [PMID 15749753]. The biological relevance of methyl IAA (MeIAA) is still under investigation. The addition of a methyl group to IAA converts it from an acid to a nonpolar compound and should enable it to cross membranes more easily. [PMID 18467465]. Some experiments suggest that MeIAA is an inactive form of IAA [PMID 18467465]. On the other hand, several studies have shown that the exogenous application of MeIAA can cause auxin-like phenotypic changes in plants, and, in some cases, the phenotypes are even stronger than when IAA is applied directly [PMID 16169896, 17926040]. Therefore, if MeIAA is inactive, this suggests that plants must have adequate levels of MeIAA methylesterase activity to convert exogenously applied MeIAA to IAA. Endogenous MeIAA, like methyl salicylate [PMID 17916738], may be a transport form of the hormone that is moved from its site of production to a site of auxin activity and then transformed into active IAA by methylesterases [PMID 18467465]. MeIAA is difficult to detect in plants [PMID 16169896, 18467465], and this compound only accumulates at very low levels in Arabidopsis [PMID 18367217] however it has been observed in a number of plant species (catalogued in KNApSAcK). In addition, the phenotypic effects caused by changes the levels of IAMT or MES activity in plants argue that this pathway is important for normal plant growth and development [PMID 16169896, 18467465]. Additional work will be needed to clarify the biological role of MeIAA and to identify the taxonomic distribution of this pathway that can reversibly methylate an important regulator of plant growth, development, and environmental response. Please note: Neither MeIAA nor MeIAA methylesterase activity have been experimentally verified in Populus trichocarpa or Picea glauca even though both have active IAA methyltransferases [PMID 17499822, 19369216]. However, it seems likely that the back reaction occurs. Notably, Populus trichocarpa and other Picea species do have predicted proteins with high similarity to the MeIAA methylesterase from Arabidopsis.
